Pyridoxal 5'-phosphate salvage in Penicillium coprophilum

Class: Cofactor metabolism. Proteins placed by automatic annotation (unreviewed entries).

Other members. Genes: PENCOP_c002G07662 (A0A1V6V2W5)
